Purine catabolism in Photobacterium phosphoreum
Subsystem of Photobacterium_phosphoreum_S19_bc15_testmultiplegenomes (TheMEMOLab/SalmonMicrobialGenomeAtlas_SMGA), a genome-scale metabolic model of Photobacterium phosphoreum. It holds 11 reactions and 15 genes.

reaction | equation | compartment | EC | gene rule | PMID
ADA: Adenosine Deaminase | Adenosine + Water + proton → Inosine + Ammonium | cytosol | 3.5.4.4 | Photobacterium_phosphoreum_S19_bc15__testmultiplegenomes.RAST.CDS.232 | -
PUNP5: Purine-Nucleoside Phosphorylase (Inosine) | Inosine + hydrogenphosphate ⇌ Hypoxanthine + alpha-D-Ribose 1-phosphate | cytosol | 2.4.2.1, 2.4.2.15 | Photobacterium_phosphoreum_S19_bc15__testmultiplegenomes.RAST.CDS.1138 or Photobacterium_phosphoreum_S19_bc15__testmultiplegenomes.RAST.CDS.3364 or Photobacterium_phosphoreum_S19_bc15__testmultiplegenomes.RAST.CDS.2880 | -
PUNP6: Purine-Nucleoside Phosphorylase (Deoxyinosine) | Deoxyinosine + hydrogenphosphate ⇌ 2-Deoxy-D-ribose 1-phosphate + Hypoxanthine | cytosol | 2.4.2.1, 2.4.2.4 | Photobacterium_phosphoreum_S19_bc15__testmultiplegenomes.RAST.CDS.1138 or Photobacterium_phosphoreum_S19_bc15__testmultiplegenomes.RAST.CDS.2880 or Photobacterium_phosphoreum_S19_bc15__testmultiplegenomes.RAST.CDS.3364 | -
PUNP2: Purine-Nucleoside Phosphorylase (Deoxyadenosine) | 2-deoxyadenosine + hydrogenphosphate ⇌ 2-Deoxy-D-ribose 1-phosphate + Adenine | cytosol | 2.4.2.1 | Photobacterium_phosphoreum_S19_bc15__testmultiplegenomes.RAST.CDS.1138 or Photobacterium_phosphoreum_S19_bc15__testmultiplegenomes.RAST.CDS.3364 or Photobacterium_phosphoreum_S19_bc15__testmultiplegenomes.RAST.CDS.2880 | -
PUNP4: Purine-Nucleoside Phosphorylase (Deoxyguanosine) | Deoxyguanosine + hydrogenphosphate ⇌ 2-Deoxy-D-ribose 1-phosphate + Guanine | cytosol | 2.4.2.1, 2.4.2.4 | Photobacterium_phosphoreum_S19_bc15__testmultiplegenomes.RAST.CDS.2880 or Photobacterium_phosphoreum_S19_bc15__testmultiplegenomes.RAST.CDS.3364 or Photobacterium_phosphoreum_S19_bc15__testmultiplegenomes.RAST.CDS.1138 | -
GUAD: Guanine Deaminase | Guanine + Water + proton → Ammonium + Xanthine | cytosol | 3.5.4.3 | Photobacterium_phosphoreum_S19_bc15__testmultiplegenomes.RAST.CDS.3476 | -
XPPT: xanthine phosphoribosyltransferase | 5-Phospho-alpha-D-ribose 1-diphosphate + Xanthine → Diphosphate + Xanthosine 5-phosphate | cytosol | 2.4.2.22, 2.4.2.8 | Photobacterium_phosphoreum_S19_bc15__testmultiplegenomes.RAST.CDS.2711 | -
PUNP3: Purine-Nucleoside Phosphorylase (Guanosine) | Guanosine + hydrogenphosphate ⇌ Guanine + alpha-D-Ribose 1-phosphate | cytosol | 2.4.2.1, 2.4.2.15 | Photobacterium_phosphoreum_S19_bc15__testmultiplegenomes.RAST.CDS.2880 or Photobacterium_phosphoreum_S19_bc15__testmultiplegenomes.RAST.CDS.3364 or Photobacterium_phosphoreum_S19_bc15__testmultiplegenomes.RAST.CDS.1138 | -
AP5AH: Ap5A hydrolase | P1,P5-Bis(5-adenosyl) pentaphosphate + Water → ADP + ATP + 2 proton | cytosol | 3.6.1.61 | Photobacterium_phosphoreum_S19_bc15__testmultiplegenomes.RAST.CDS.43 | -
NTD11: 5-Nucleotidase (IMP) | Water + IMP → Inosine + hydrogenphosphate | cytosol | 3.1.3.5, 3.1.3.99 | Photobacterium_phosphoreum_S19_bc15__testmultiplegenomes.RAST.CDS.845 or (Photobacterium_phosphoreum_S19_bc15__testmultiplegenomes.RAST.CDS.3311 or Photobacterium_phosphoreum_S19_bc15__testmultiplegenomes.RAST.CDS.1308 or Photobacterium_phosphoreum_S19_bc15__testmultiplegenomes.RAST.CDS.1025 or Photobacterium_phosphoreum_S19_bc15__testmultiplegenomes.RAST.CDS.4217) or (Photobacterium_phosphoreum_S19_bc15__testmultiplegenomes.RAST.CDS.845 or Photobacterium_phosphoreum_S19_bc15__testmultiplegenomes.RAST.CDS.397 or Photobacterium_phosphoreum_S19_bc15__testmultiplegenomes.RAST.CDS.2803) | -
r0119: Guanosine 5-Triphosphate Pyrophosphohydrolase | GTP + Water → GMP + proton + Diphosphate | cytosol | - | Photobacterium_phosphoreum_S19_bc15__testmultiplegenomes.RAST.CDS.838 | -

Genes: Photobacterium_phosphoreum_S19_bc15__testmultiplegenomes.RAST.CDS.232, Photobacterium_phosphoreum_S19_bc15__testmultiplegenomes.RAST.CDS.43, Photobacterium_phosphoreum_S19_bc15__testmultiplegenomes.RAST.CDS.3476, Photobacterium_phosphoreum_S19_bc15__testmultiplegenomes.RAST.CDS.845, Photobacterium_phosphoreum_S19_bc15__testmultiplegenomes.RAST.CDS.3311, Photobacterium_phosphoreum_S19_bc15__testmultiplegenomes.RAST.CDS.1308, Photobacterium_phosphoreum_S19_bc15__testmultiplegenomes.RAST.CDS.1025, Photobacterium_phosphoreum_S19_bc15__testmultiplegenomes.RAST.CDS.4217, Photobacterium_phosphoreum_S19_bc15__testmultiplegenomes.RAST.CDS.397, Photobacterium_phosphoreum_S19_bc15__testmultiplegenomes.RAST.CDS.2803, Photobacterium_phosphoreum_S19_bc15__testmultiplegenomes.RAST.CDS.1138, Photobacterium_phosphoreum_S19_bc15__testmultiplegenomes.RAST.CDS.3364, Photobacterium_phosphoreum_S19_bc15__testmultiplegenomes.RAST.CDS.2880, Photobacterium_phosphoreum_S19_bc15__testmultiplegenomes.RAST.CDS.2711, Photobacterium_phosphoreum_S19_bc15__testmultiplegenomes.RAST.CDS.838